MapMan bin: Cell wall organisation > cell wall proteins > hydroxyproline-rich glycoprotein activities > proline-rich protein activities > glycoprotein
Species: Petunia axillaris
Database: MapMan bin assignment (PLAZA 5.0)
Identifier: 21.4.1.2.1
Parent bin: Cell wall organisation > cell wall proteins > hydroxyproline-rich glycoprotein activities > proline-rich protein activities

Genes assigned to this bin (1):
- Peaxi162Scf00001g00353
